A KEGG organism pathway
Organism: Beijerinckia indica (Prokaryotes > Bacteria > Alphaproteobacteria > Beijerinckia)
The steps and any description are KEGG's general ones. This genome's genes are matched to them by orthology.

[Reaction sequence 1]
1. Acetyl-CoA + Oxaloacetate <=> Citrate. Citrate + CoA <=> Acetyl-CoA + H2O + Oxaloacetate (R00351, EC 2.3.3.1). Catalysed by citrate synthase: Bind_1409, Bind_2580.
2. Citrate <=> cis-Aconitate. Citrate <=> cis-Aconitate + H2O (R01325, EC 4.2.1.3). Catalysed by aconitate hydratase A / 2-methylisocitrate dehydratase: Bind_0908, Bind_1181.
3. cis-Aconitate <=> Isocitrate. Isocitrate <=> cis-Aconitate + H2O (R01900, EC 4.2.1.3). Catalysed by aconitate hydratase A / 2-methylisocitrate dehydratase: Bind_0908, Bind_1181.
4. Isocitrate => Glyoxylate. Isocitrate <=> Succinate + Glyoxylate (R00479, EC 4.1.3.1). Catalysed by isocitrate/methylisocitrate lyase: Bind_0047.
5. Acetyl-CoA + Glyoxylate <=> (S)-Malate. (S)-Malate + CoA <=> Acetyl-CoA + H2O + Glyoxylate (R00472, EC 2.3.3.9). Catalysed by malate synthase: Bind_1885, Bind_1898.
6. (S)-Malate <=> Oxaloacetate. (S)-Malate + NAD+ <=> Oxaloacetate + NADH + H+ (R00342, EC 1.1.1.37). Catalysed by malate dehydrogenase: Bind_3604.

[Reaction sequence 2]
1. Propanoyl-CoA => (S)-Methylmalonyl-CoA. ATP + Propanoyl-CoA + HCO3- <=> ADP + Orthophosphate + (S)-Methylmalonyl-CoA (R01859, EC 6.4.1.3). Catalysed by propionyl-CoA carboxylase alpha subunit: Bind_1318; propionyl-CoA carboxylase beta subunit: Bind_1317.
2. (S)-Methylmalonyl-CoA => (R)-Methylmalonyl-CoA. (R)-Methylmalonyl-CoA <=> (S)-Methylmalonyl-CoA (R02765, EC 5.1.99.1). Catalysed by methylmalonyl-CoA/ethylmalonyl-CoA epimerase: Bind_2198.
3. (R)-Methylmalonyl-CoA <=> Succinyl-CoA (R00833, EC 5.4.99.2). Catalysed by methylmalonyl-CoA mutase: Bind_2199, Bind_2200.

[Further reactions]
- Acetyl-CoA => Acetoacetyl-CoA. 2 Acetyl-CoA <=> CoA + Acetoacetyl-CoA (R00238, EC 2.3.1.9). Catalysed by acetyl-CoA C-acetyltransferase: Bind_0427, Bind_3058.
- Acetoacetyl-CoA => (R)-3-Hydroxybutanoyl-CoA. (R)-3-Hydroxybutanoyl-CoA + NADP+ <=> Acetoacetyl-CoA + NADPH + H+ (R01977, EC 1.1.1.36). Catalysed by acetoacetyl-CoA reductase: Bind_0426.
- (2S)-Ethylmalonyl-CoA <=> (2R)-Ethylmalonyl-CoA (R09979, EC 5.1.99.1). Catalysed by methylmalonyl-CoA/ethylmalonyl-CoA epimerase: Bind_2198.
- 2-Phosphoglycolate => Glycolate. 2-Phosphoglycolate + H2O <=> Glycolate + Orthophosphate (R01334, EC 3.1.3.18). Catalysed by phosphoglycolate phosphatase: Bind_0877, Bind_1313.
- Glycolate + Oxygen <=> Glyoxylate + Hydrogen peroxide (R00475, EC 1.1.3.15). Catalysed by glycolate dehydrogenase FAD-linked subunit: Bind_1899; glycolate dehydrogenase FAD-binding subunit: Bind_1900; glycolate dehydrogenase iron-sulfur subunit: Bind_1901.
- Hydrogen peroxide => Oxygen. 2 Hydrogen peroxide <=> Oxygen + 2 H2O (R00009, EC 1.11.1.6). Catalysed by catalase: Bind_1271, Bind_3566.
- Glyoxylate + L-Glutamate => 2-Oxoglutarate + Glycine. Glycine + 2-Oxoglutarate <=> Glyoxylate + L-Glutamate (R00372, EC 2.6.1.44). Catalysed by alanine-glyoxylate transaminase / serine-glyoxylate transaminase / serine-pyruvate transaminase: Bind_3524.
- Glyoxylate => Glycine. L-Alanine + Glyoxylate <=> Pyruvate + Glycine (R00369, EC 2.6.1.44). Catalysed by alanine-glyoxylate transaminase / serine-glyoxylate transaminase / serine-pyruvate transaminase: Bind_3524.
- Glycine => L-Serine. 5,10-Methylenetetrahydrofolate + Glycine + H2O <=> Tetrahydrofolate + L-Serine (R00945, EC 2.1.2.1). Catalysed by glycine hydroxymethyltransferase: Bind_1225.
- L-Serine + Glyoxylate <=> Hydroxypyruvate + Glycine (R00588, EC 2.6.1.45). Catalysed by alanine-glyoxylate transaminase / serine-glyoxylate transaminase / serine-pyruvate transaminase: Bind_3524.
- Hydroxypyruvate => D-Glycerate. D-Glycerate + NAD+ <=> Hydroxypyruvate + NADH + H+ (R01388, EC 1.1.1.26). Catalysed by glyoxylate reductase: Bind_0511.
- Glycine => Ammonia. Glycine + Tetrahydrofolate + NAD+ <=> 5,10-Methylenetetrahydrofolate + Ammonia + CO2 + NADH + H+ (R01221, EC 1.4.1.27). Catalysed by glycine cleavage system P protein (glycine dehydrogenase) subunit 1: Bind_0735; glycine cleavage system P protein (glycine dehydrogenase) subunit 2: Bind_0736; dihydrolipoyl dehydrogenase: Bind_1508, Bind_3609; glycine cleavage system T protein (aminomethyltransferase): Bind_0733; glycine cleavage system H protein: Bind_0734.
- Oxalate => Formate. Oxalate <=> Formate + CO2 (R00522, EC 4.1.1.2). Catalysed by oxalate decarboxylase: Bind_0985.
- Formate <=> CO2. Formate + NAD+ <=> H+ + CO2 + NADH (R00519, EC 1.17.1.9). Catalysed by formate dehydrogenase major subunit: Bind_0990; formate dehydrogenase iron-sulfur subunit: Bind_0989; formate dehydrogenase subunit delta: Bind_0991; formate dehydrogenase subunit gamma: Bind_0988.
- Glycolate => Glyoxylate. Glycolate + Acceptor <=> Glyoxylate + Reduced acceptor (R00476, EC 1.1.99.14). Catalysed by glycolate dehydrogenase FAD-linked subunit: Bind_1899; glycolate dehydrogenase FAD-binding subunit: Bind_1900; glycolate dehydrogenase iron-sulfur subunit: Bind_1901.
- Glycolate <=> Glyoxylate. Glycolate + NAD+ <=> Glyoxylate + NADH + H+ (R00717, EC 1.1.1.26). Catalysed by glyoxylate reductase: Bind_0511.
- L-Glutamate => L-Glutamine. ATP + L-Glutamate + Ammonia <=> ADP + Orthophosphate + L-Glutamine (R00253, EC 6.3.1.2). Catalysed by glutamine synthetase: Bind_1216.
- L-Glutamine + 2-Oxoglutarate => L-Glutamate. 2 L-Glutamate + 2 Oxidized ferredoxin <=> L-Glutamine + 2-Oxoglutarate + 2 Reduced ferredoxin + 2 H+ (R00021, EC 1.4.7.1). Catalysed by glutamate synthase (ferredoxin): Bind_3031.
- D-Glycerate => 2-Phospho-D-glycerate. D-Glycerate + ATP <=> 2-Phospho-D-glycerate + ADP (R08572, EC 2.7.1.165). Catalysed by glycerate 2-kinase: Bind_1721, Bind_2209.
- Acetate => Acetyl-CoA. ATP + Acetate + CoA <=> AMP + Diphosphate + Acetyl-CoA (R00235, EC 6.2.1.1). Catalysed by acetyl-CoA synthetase: Bind_0053.
- 4-Hydroxy-2-oxoglutarate <=> Pyruvate + Glyoxylate (R00470, EC 4.1.3.42). Catalysed by 2-dehydro-3-deoxyphosphogluconate aldolase / (4S)-4-hydroxy-2-oxoglutarate aldolase: Bind_0629, Bind_2869.
- N-Formylderivatives => Formate. Formamide + H2O <=> Formate + Ammonia (R00524, EC 3.5.1.49). Catalysed by formamidase: Bind_0981.

This pathway is Glyoxylate and dicarboxylate metabolism - Beijerinckia indica.
KEGG pathway bid00630
Class: Metabolism > Carbohydrate metabolism

[Modules complete in this genome]
- Glyoxylate cycle (M00012)
- Propanoyl-CoA metabolism, propanoyl-CoA => succinyl-CoA (M00741)
- Glycine cleavage system (M00621)
